D-Amino acid metabolism - Bartonella clarridgeiae
KEGG pathway bcd00470
Organism: Bartonella clarridgeiae (Prokaryotes > Bacteria > Alphaproteobacteria > Bartonella)
The steps and any description are KEGG's general ones. This genome's genes are matched to them by orthology.
Class: Metabolism > Metabolism of other amino acids

## Reactions
L-Alanine <=> D-Alanine (R00401, EC 5.1.1.1). Catalysed by alanine racemase: alr (BARCL_0508).
D-Alanine => D-Alanyl-D-alanine. ATP + 2 D-Alanine <=> ADP + Orthophosphate + D-Alanyl-D-alanine (R01150, EC 6.3.2.4). Catalysed by D-alanine-D-alanine ligase: ddlB (BARCL_0995).
D-Glutamine => D-Glutamate. D-Glutamine + H2O <=> D-Glutamate + Ammonia (R01579, EC 3.5.1.2). Catalysed by phosphoribosylformylglycinamidine synthase subunit PurQ / glutaminase: purQ (BARCL_0692).
D-Glutamate => UDP-N-acetylmuramoyl-L-alanyl-D-glutamate. ATP + UDP-N-acetylmuramoyl-L-alanine + D-Glutamate <=> ADP + Orthophosphate + UDP-N-acetylmuramoyl-L-alanyl-D-glutamate (R02783, EC 6.3.2.9). Catalysed by UDP-N-acetylmuramoylalanine--D-glutamate ligase: murD (BARCL_1000).
L-Glutamate <=> D-Glutamate (R00260, EC 5.1.1.3). Catalysed by glutamate racemase: murI (BARCL_0751).
LL-2,6-Diaminoheptanedioate <=> meso-2,6-Diaminoheptanedioate (R02735, EC 5.1.1.7). Catalysed by diaminopimelate epimerase: dapF (BARCL_1385).
meso-2,6-Diaminoheptanedioate => L-Lysine. meso-2,6-Diaminoheptanedioate <=> L-Lysine + CO2 (R00451, EC 4.1.1.20). Catalysed by diaminopimelate decarboxylase: lysA (BARCL_1332).
